IQGAP1
Organism: Homo sapiens
Modification: phosphorylation
Evidence: text mining, prediction, high-throughput screens or automatic expansion of pathway diagrams; not curated as such by hand; the effect may be indirect
Protein name: Ras GTPase-activating-like protein IQGAP1

Proteins and sites reported downstream:
1. BRAF: Ser579 [NCI-PID; PMID 14970219, 16135787, 17563371, 18567582, 8073291]
2. MAP2K1: Ser218 [NCI-PID; PMID 14970219, 16135787, 17563371, 18567582, 7731720]; Ser222 [NCI-PID; PMID 14970219, 16135787, 17563371, 18567582, 7731720]
3. MAPK1: Thr185 [NCI-PID; PMID 11319218, 1330321, 16135787, 17563371, 7992057, 8226933, 8248196]; Tyr187 [NCI-PID; PMID 11319218, 1330321, 16135787, 17563371, 7992057, 8226933, 8248196]
4. MAPK3: Thr202 [NCI-PID; PMID 11319218, 1330321, 16135787, 17563371, 7992057, 8226933, 8248196]; Tyr204 [NCI-PID; PMID 11319218, 1330321, 16135787, 17563371, 7992057, 8226933, 8248196]
5. WASL: Tyr256 [REACH; PMID 28377051]